4 hydroxyphenylacetate catabolism in Bacteroides ihuae Marseille P2824
Subsystem of EMBL GEMs Bacteroides ihuae Marseille P2824, a genome-scale metabolic model of Bacteroides ihuae Marseille P2824. It holds 6 reactions and 4 genes.
The model file names no subsystems; reactions are grouped by the subsystem or pathway that their identifiers have in BiGG, VMH, KEGG or MetaCyc, so a group may be only a fragment of its pathway.

- FADH2 + O2 + 4-Hydroxyphenylacetate => FAD + H2O + 3-4-Dihydroxyphenylacetate in the cytosol. 4 hydroxyphenylacetate 3 monooxygenase FADH2 (EC 1.14.14.9), encoded by WP_071146510.1.
- O2 + 3-4-Dihydroxyphenylacetate => H+ + 2-Hydroxy-5-carboxymethylmuconate-Semialdehyde in the cytosol. 3 4 dihydroxyphenylacetate 2 3 dioxygenase (EC 1.13.11.15), encoded by WP_071145114.1.
- H+ + NADH + O2 + 4-Hydroxyphenylacetate => H2O + NAD+ + 3-4-Dihydroxyphenylacetate in the cytosol. 4 hydroxyphenylacetate 3 monooxygenase nadh (EC 1.14.14.9), encoded by WP_071146510.1 or WP_071146513.1.
- H+ + 5-Carboxy-2-oxohept-3-enedioate => CO2 + 2-Hydroxyhepta-2-4-dienedioate in the cytosol. 5 carboxy 2 oxohept 3 enedioate decarboxylation, encoded by WP_071147183.1.
- H2O + 2-Hydroxyhepta-2-4-dienedioate => 4-Hydroxy-2-ketopimelate in the cytosol. 2hh24dd hydratase, no gene assigned.
- 4-Hydroxy-2-ketopimelate => Pyruvate + Succinic semialdehyde in the cytosol. 4h2kpi Lyase (EC 4.1.2.52), no gene assigned.